Isopentenyl diphosphate biosynthesis via DXP pathway in Micromonospora sediminicola

Class: Isoprenoid biosynthesis. Proteins placed by automatic annotation (unreviewed entries).

Sub-pathway: isopentenyl diphosphate from 1-deoxy-D-xylulose 5-phosphate
Step 1 of 6: 1-deoxy-D-xylulose-5-phosphate reductoisomerase (EC 1.1.1.267). Genes: dxr (GA0070622_5277, A0A1A9BG75)
  2-C-methyl-D-erythritol 4-phosphate + NADP(+) = 1-deoxy-D-xylulose 5-phosphate + NADPH + H(+) [RHEA:13717]
Step 2 of 6: 2-C-methyl-D-erythritol 4-phosphate cytidylyltransferase (EC 2.7.7.60). Genes: ispD (GA0070622_0836, A0A1A9B2Z3), ispD (GA0070622_4705, A0A1A9BFK6)
  2-C-methyl-D-erythritol 4-phosphate + CTP + H(+) = 4-CDP-2-C-methyl-D-erythritol + diphosphate [RHEA:13429]
Step 3 of 6: 4-(cytidine 5'-diphospho)-2-C-methyl-D-erythritol kinase (EC 2.7.1.148). Genes: ispE (GA0070622_6004, A0A1A9BIJ8)
  4-CDP-2-C-methyl-D-erythritol + ATP = 4-CDP-2-C-methyl-D-erythritol 2-phosphate + ADP + H(+) [RHEA:18437]
Step 4 of 6: 2-C-methyl-D-erythritol 2,4-cyclodiphosphate synthase (EC 4.6.1.12). Genes: ispF (GA0070622_0837, A0A1A9B495)
  4-CDP-2-C-methyl-D-erythritol 2-phosphate = 2-C-methyl-D-erythritol 2,4-cyclic diphosphate + CMP [RHEA:23864]
Step 5 of 6: (E)-4-hydroxy-3-methylbut-2-enyl-diphosphate synthase (flavodoxin) (EC 1.17.7.3). Genes: ispG (GA0070622_5275, A0A1A9BGH8)
  (2E)-4-hydroxy-3-methylbut-2-enyl diphosphate + oxidized [flavodoxin] + H2O + 2 H(+) = 2-C-methyl-D-erythritol 2,4-cyclic diphosphate + reduced [flavodoxin] [RHEA:43604]
Step 6 of 6: 4-hydroxy-3-methylbut-2-enyl diphosphate reductase (EC 1.17.7.4). Genes: ispH (GA0070622_5862, A0A1A9BI52)
  isopentenyl diphosphate + 2 oxidized [2Fe-2S]-[ferredoxin] + H2O = (2E)-4-hydroxy-3-methylbut-2-enyl diphosphate + 2 reduced [2Fe-2S]-[ferredoxin] + 2 H(+) [RHEA:24488]
  dimethylallyl diphosphate + 2 oxidized [2Fe-2S]-[ferredoxin] + H2O = (2E)-4-hydroxy-3-methylbut-2-enyl diphosphate + 2 reduced [2Fe-2S]-[ferredoxin] + 2 H(+) [RHEA:24825]
